EMBL GEMs Buchnera aphidicola Schlechtendalia chinensis SC: Folate Metabolism
Organism: Buchnera aphidicola Schlechtendalia chinensis SC
8 reactions and 4 genes.
The model file names no subsystems; reactions are grouped by the subsystem or pathway that their identifiers have in BiGG, VMH, KEGG or MetaCyc, so a group may be only a fragment of its pathway.

reaction | equation | compartment | EC | gene rule | PMID
Dihydrofolate reductase | 7,8-Dihydrofolate + Nicotinamide adenine dinucleotide phosphate <=> Nicotinamide adenine dinucleotide phosphate - reduced + Folate | cytosol | - | - | -
Formate-tetrahydrofolate ligase | ATP + Formate + 5,6,7,8-Tetrahydrofolate => 10-Formyltetrahydrofolate + ADP + Phosphate | cytosol | 6.3.4.3 | - | -
Methenyltetrahydrofolate cyclohydrolase | H2O + 5,10-Methenyltetrahydrofolate <=> 10-Formyltetrahydrofolate + H+ | cytosol | 3.5.4.9 | WP_075474319.1 | -
Methylenetetrahydrofolate dehydrogenase (NADP) | 5,10-Methylenetetrahydrofolate + Nicotinamide adenine dinucleotide phosphate <=> 5,10-Methenyltetrahydrofolate + Nicotinamide adenine dinucleotide phosphate - reduced | cytosol | 1.5.1.5 | WP_075474319.1 | -
Tetrahydrofolate aminomethyltransferase | H2O + 5,10-Methenyltetrahydrofolate => 5-Formyltetrahydrofolate + H+ | cytosol | 2.1.2.10 | WP_075474170.1 | -
Aminomethyltransferase | 5-Formyltetrahydrofolate + H+ => H2O + 5,10-Methenyltetrahydrofolate | cytosol | 2.1.2.10 | WP_075474261.1 | -
5,10-methylenetetrahydrofolate reductase (NADH) | 2 H+ + 5,10-Methylenetetrahydrofolate + Nicotinamide adenine dinucleotide - reduced => 5-Methyltetrahydrofolate + Nicotinamide adenine dinucleotide | cytosol | 1.5.1.20 | WP_075473794.1 | -
5,10-methylenetetrahydrofolate reductase (NADH) | H+ + 5,10-Methylenetetrahydrofolate + Nicotinamide adenine dinucleotide - reduced => 5-Methyltetrahydrofolate + Nicotinamide adenine dinucleotide | cytosol | 1.5.1.20 | WP_075473794.1 | -

Genes: WP_075474261.1, WP_075474319.1, WP_075473794.1, WP_075474170.1